RNA polymerase - Phytohabitans flavus
KEGG pathway pfla03020
Organism: Phytohabitans flavus (Prokaryotes > Bacteria > Actinomycetota > Phytohabitans)
Genes are placed on KEGG's reference pathway by orthology. The organism may not use every step.
Class: Genetic Information Processing > Transcription

## Genes
- Pflav_077600: hypothetical protein [K03043; EC 2.7.7.6]
- rpoC (Pflav_077610): DNA-directed RNA polymerase subunit beta' [K03046; EC 2.7.7.6]
- rpoA (Pflav_078040): DNA-directed RNA polymerase subunit alpha [K03040; EC 2.7.7.6]
- Pflav_077590: hypothetical protein [K03045; EC 2.7.7.6]
